Organism: Anthoceros agrestis
Source: MapMan bin assignment (PLAZA 5.0)

Regulatory protein (1):
AagrBONN_evm.TU.Sc2ySwM_344.4237

MapMan bin: RNA biosynthesis > RNA polymerase II-dependent transcription > upstream transcription pausing
Identifier: 15.3.7
Parent bin: RNA biosynthesis > RNA polymerase II-dependent transcription
Child terms with annotated genes: RNA biosynthesis > RNA polymerase II-dependent transcription > upstream transcription pausing > regulatory protein (BDR) (1)
